L-isoleucine biosynthesis in Mesorhizobium loti

Class: Amino-acid biosynthesis. Proteins placed by automatic annotation (unreviewed entries).

Sub-pathway: 2-oxobutanoate from L-threonine
Step 1 of 1: threonine ammonia-lyase (EC 4.3.1.19). Genes: ilvA (AU467_13305, A0A101KWI7), ilvA (C8D77_11980, A0A8E2W6G8)
  L-threonine = 2-oxobutanoate + NH4(+) [RHEA:22108]

Sub-pathway: 2-oxobutanoate from pyruvate
Step 1 of 3: (R)-citramalate synthase (EC 2.3.3.21). Genes: AU467_33770 (A0A117N1Q0), C8D77_102704 (A0A8E2WFM2)
  pyruvate + acetyl-CoA + H2O = (3R)-citramalate + CoA + H(+) [RHEA:19045]

Sub-pathway: L-isoleucine from 2-oxobutanoate
Step 1 of 4: acetolactate synthase (EC 2.2.1.6). Genes: AU467_13980 (A0A117N4D6), AU467_13985 (A0A117N4R9), C8D77_106155 (A0A8E2WCI4), C8D77_106156 (A0A8E2WCS5)
  2 pyruvate + H(+) = (2S)-2-acetolactate + CO2 [RHEA:25249]
Step 2 of 4: ketol-acid reductoisomerase (NADP(+)) (EC 1.1.1.86); ketol-acid reductoisomerase [NAD(P)(+)] (EC 1.1.1.383). Genes: ilvC (AU467_13880, A0A124GGV8), ilvC (C8D77_106135, A0A8E3B3X2)
  (2R)-2,3-dihydroxy-3-methylbutanoate + NADP(+) = (2S)-2-acetolactate + NADPH + H(+) [RHEA:22068]
  (2R,3R)-2,3-dihydroxy-3-methylpentanoate + NADP(+) = (S)-2-ethyl-2-hydroxy-3-oxobutanoate + NADPH + H(+) [RHEA:13493]
Step 3 of 4: dihydroxy-acid dehydratase (EC 4.2.1.9). Genes: ilvD (AU467_14610, A0A117N4J2), ilvD (C8D77_107194, A0A8E3B3R0)
  (2R)-2,3-dihydroxy-3-methylbutanoate = 3-methyl-2-oxobutanoate + H2O [RHEA:24809]
  (2R,3R)-2,3-dihydroxy-3-methylpentanoate = (S)-3-methyl-2-oxopentanoate + H2O [RHEA:27694]
Step 3 of 4: dihydroxy-acid dehydratase (EC 4.2.1.9). Genes: ilvD (C8D77_104234, A0A8E3B4S1)
  (2R,3R)-2,3-dihydroxy-3-methylpentanoate = (S)-3-methyl-2-oxopentanoate + H2O [RHEA:27694]
  (2R)-2,3-dihydroxy-3-methylbutanoate = 3-methyl-2-oxobutanoate + H2O [RHEA:24809]
Step 4 of 4: branched-chain-amino-acid transaminase (EC 2.6.1.42). Genes: ilvE (AU467_30770, A0A101KPD8)
  L-valine + 2-oxoglutarate = 3-methyl-2-oxobutanoate + L-glutamate [RHEA:24813]
  L-leucine + 2-oxoglutarate = 4-methyl-2-oxopentanoate + L-glutamate [RHEA:18321]
  L-isoleucine + 2-oxoglutarate = (S)-3-methyl-2-oxopentanoate + L-glutamate [RHEA:24801]
Step 4 of 4: branched-chain-amino-acid transaminase (EC 2.6.1.42). Genes: ilvE (C8D77_101976, A0A8E2WHW1)
  L-valine + 2-oxoglutarate = 3-methyl-2-oxobutanoate + L-glutamate [RHEA:24813]
  L-isoleucine + 2-oxoglutarate = (S)-3-methyl-2-oxopentanoate + L-glutamate [RHEA:24801]
  L-leucine + 2-oxoglutarate = 4-methyl-2-oxopentanoate + L-glutamate [RHEA:18321]
